# SPNS2
Organism: Homo sapiens
Evidence: text mining, prediction, high-throughput screens or automatic expansion of pathway diagrams; not curated as such by hand
Identifier: Q8IVW8
Protein name: Sphingosine-1-phosphate transporter SPNS2

Text-mined or predicted regulation:
- Transcription factors without a cited paper, each regulates transcription of SPNS2: E2F1, EGR1, ESR1, FOXA1, GATA3, TAL1, TFAP2C [PAZAR, DoRothEA confidence D]; EP300 [ENCODE-distal]; GATA2 [ARACNe-GTEx, PAZAR, DoRothEA confidence D]; HMGN3 [ReMap, DoRothEA confidence D]

Intercellular roles and location: cell surface, extracellular, intracellular, plasma membrane, receptor, transmembrane, transporter